MapMan bin: Protein modification > cysteine disulfide formation > apoplast > atypical quiescin sulfhydryl oxidase (QSOX)
Species: Physcomitrium patens
Database: MapMan bin assignment (MapMan store resource 542)
Identifier: 18.12.4.1
Parent bin: Protein modification > cysteine disulfide formation > apoplast

Genes assigned to this bin (4):
pp3c19_11370v3.1, pp3c1_7010v3.1, pp3c20_23660v3.1, pp3c21_14060v3.1
